Pathway: Virion - Herpesvirus - Crocodylus porosus (Australian saltwater crocodile)
KEGG pathway cpoo03266
Organism: Crocodylus porosus (Australian saltwater crocodile) (Eukaryotes > Animals > Reptiles > Crocodylia)
The steps and any description are KEGG's general ones. This genome's genes are matched to them by orthology.
Class: Genetic Information Processing > Information processing in viruses

Genes:
  TNFRSF14 (109314235): tumor necrosis factor receptor superfamily member 14 [K05152]
  NECTIN1 (109317940): nectin-1 [K06081]
  ITGB3 (109318975): integrin beta-3 [K06493]
  IGF2R (109320066): cation-independent mannose-6-phosphate receptor [K06564]
  IDE (109323847): insulin-degrading enzyme [K01408; EC 3.4.24.56]

Related pathways:
  Herpes simplex virus 1 infection
